Photosynthesis > photophosphorylation > chlororespiration > NADH dehydrogenase-like (NDH) complex > assembly and maintenance > Cpn60 chaperonin heterodimer > subunit alpha
Arabidopsis thaliana, MapMan bin assignment (MapMan store resource 532)

Identifier: 1.1.8.1.6.2.1
Parent bin: Photosynthesis > photophosphorylation > chlororespiration > NADH dehydrogenase-like (NDH) complex > assembly and maintenance > Cpn60 chaperonin heterodimer

Genes assigned to this bin (2):
- CPN60A (chaperonin-60alpha)
- Cpn60alpha2 (TCP-1/cpn60 chaperonin family protein)
